One subsystem of 16bestgem Pylaiella littoralis, a genome-scale metabolic model of Pylaiella littoralis: 5 reactions and 2 genes.

1. RXN-21711
   N-β-aspartyl-L-arginine + H2O => L-aspartate + L-arginine  (cytosol)
   Genes: P_littoralis_Contig8_171_1

2. CphA (ambiguous)
   [cyanophycin]-L-aspartate + L-arginine + ATP => cyanophycin + ADP + phosphate  (cytosol)
   Genes: P_littoralis_Contig333_12_1

3. CphA (ambiguous)
   cyanophycin + L-aspartate + ATP => [cyanophycin]-L-aspartate + ADP + phosphate  (cytosol)
   Genes: P_littoralis_Contig333_12_1

4. RXN-13440
   cyanophycin primer-L-aspartate + L-arginine + ATP => cyanophycin + ADP + phosphate  (cytosol)
   Genes: P_littoralis_Contig333_12_1

5. RXN-13439
   cyanophycin primer + L-aspartate + ATP => cyanophycin primer-L-aspartate + ADP + phosphate + H+  (cytosol)
   Genes: P_littoralis_Contig333_12_1

Subsystem: cyanophycin metabolism